CTP biosynthesis via de novo pathway in Treponema phagedenis

Class: Pyrimidine metabolism. Proteins placed by automatic annotation (unreviewed entries).

Sub-pathway: UDP from UMP (UMPK route)
Step 1 of 1: UMP kinase (EC 2.7.4.22). Genes: TPHV1_170045 (A0A0B7GRS4)
  UMP + ATP = UDP + ADP [RHEA:24400]

Sub-pathway: CTP from UDP
Step 2 of 2: CTP synthase (glutamine hydrolyzing) (EC 6.3.4.2). Genes: pyrG (TPHV1_60031, A0A0B7GX09)
  UTP + L-glutamine + ATP + H2O = CTP + L-glutamate + ADP + phosphate + 2 H(+) [RHEA:26426]
  L-glutamine + H2O = L-glutamate + NH4(+) [RHEA:15889]
  UTP + NH4(+) + ATP = CTP + ADP + phosphate + 2 H(+) [RHEA:16597]
